1296.67 (emmamglass/ProbioticsAndWomensHealth): Glycolysis / Gluconeogenesis
Organism: Mammaliicoccus sciuri
34 reactions and 67 genes.
The model file names no subsystems; reactions are grouped by the subsystem or pathway that their identifiers have in BiGG, VMH, KEGG or MetaCyc, so a group may be only a fragment of its pathway.
Gene identifiers with a prefix, such as reh:H16_B1699, appear to be sequence matches in KEGG and can belong to other species.

1. ALCOHOL-DEHYDROG-RXN, EC 1.1.1.1, 1.1.1.71
   Ethanol + NAD <-> Acetaldehyde + NADH + H+  (cytosol)
   Genes: reh:H16_B1699 or sca:SCA_2372 or rme:Rmet_4943 or efa:EF0111 or bsm:BSM4216_0410

2. Aldehyde Dehydrogenase, Putative (Aldh), EC 1.2.1.3, 1.2.1.5
   H2O + NAD + Acetaldehyde <-> NADH + Acetate + 2 H+  (cytosol)
   Genes: sscu:CEP64_02765 or sscu:CEP64_01055 or sscu:CEP64_03375 or sld:T261_0279

3. Aldehyde Dehydrogenase, Putative / Antiquitin, Putative, EC 1.2.1.3, 1.2.1.4, 1.2.1.5
   H2O + NADP + Acetaldehyde <-> NADPH + Acetate + 2 H+  (cytosol)
   Genes: sscu:CEP64_10015

4. Acetyl-Coa Synthetase, EC 6.2.1.1
   ATP + CoA + Acetate -> PPi + AMP + Acetyl-CoA + H+  (cytosol)
   Genes: sscu:CEP64_00205 or sscu:CEP64_04610

5. DIHYDLIPACETRANS-RXN, EC 2.3.1.12
   Dihydrolipoamide + Acetyl-CoA <-> S-Acetyldihydrolipoamide + CoA  (cytosol)
   Genes: sscu:CEP64_08020 or nou:Natoc_0874

6. 2-(alpha-Hydroxyethyl)thiamine diphosphate:lipoamide, EC 1.2.4.1
   Lipoamide + 2-Hydroxyethyl-ThPP <-> TPP + S-Acetyldihydrolipoamide  (cytosol)
   Genes: sscu:CEP64_08025 or sscu:CEP64_08030

7. pyruvate dehydrogenase E1 component alpha subunit, EC 1.2.4.1, 2.2.1.6, 4.1.1.1
   Pyruvate + TPP + H+ -> CO2 + 2-Hydroxyethyl-ThPP  (cytosol)
   Genes: sscu:CEP64_03095 or sscu:CEP64_03090 or sscu:CEP64_08025 or sscu:CEP64_08030

8. pyruvate synthase, EC 1.2.7.-, 1.2.7.1
   CoA + Pyruvate + 2 Oxidizedferredoxin <-> CO2 + Acetyl-CoA + H+ + 2 Reducedferredoxin  (cytosol)
   Genes: sscu:CEP64_06905 or sscu:CEP64_06910

9. 2-Phospho-D-glycerate 2,3-phosphomutase, EC 5.4.2.1, 5.4.2.11, 5.4.2.12
   3-Phosphoglycerate <-> 2-Phospho-D-glycerate  (cytosol)
   Genes: far:ABE41_014075 or sscu:CEP64_09530 or strs:SSAL8618_05235 or sscu:CEP64_06420 or sscu:CEP64_01075 or sscu:CEP64_10765

10. 14-3-2-protein, EC 4.2.1.11
   2-Phospho-D-glycerate <-> H2O + Phosphoenolpyruvate  (cytosol)
   Genes: sscu:CEP64_09525

11. Gtp:Oxaloacetate Carboxy-Lyase (Adding Gtp;Phosphoenolpyruvate-Forming), EC 4.1.1.32
   Oxaloacetate + GTP <-> CO2 + GDP + Phosphoenolpyruvate  (cytosol)
   Genes: tbz:BK011_03200

12. ATP:oxaloacetate carboxy-lyase (transphosphorylating), EC 4.1.1.49
   ATP + Oxaloacetate <-> ADP + CO2 + Phosphoenolpyruvate  (cytosol)
   Genes: sscu:CEP64_04260

13. ATP:pyruvate 2-O-phosphotransferase, EC 2.7.1.40
   ADP + Phosphoenolpyruvate + H+ <-> ATP + Pyruvate  (cytosol)
   Genes: sscu:CEP64_04815

14. (S)-Lactate:NAD+ oxidoreductase, EC 1.1.1.27
   L-Lactate + NAD <-> NADH + Pyruvate + H+  (cytosol)
   Genes: sscu:CEP64_01300

15. Protein-N(pai)-phosphohistidine:sugar N(pai)-phosphotransferase, EC 2.7.1.69
   ALPHA-D-GLUCOSE + Protein N-pros-phosphohistidine <-> 6-O-phosphonato-alpha-D-glucopyranose + Protein histidine  (cytosol)
   Genes: sscu:CEP64_07115 or sscu:CEP64_11435 or sscu:CEP64_06560 or sscu:CEP64_06200

16. Protein-N(pai)-phosphohistidine:sugar N(pai)-phosphotransferase, EC 2.7.1.69
   Salicin + Protein N-pros-phosphohistidine <-> Salicin-6P + Protein histidine  (cytosol)
   Genes: sscu:CEP64_06200 or cbe:Cbei_0699

17. Salicin 6-phosphate glucohydrolase, EC 3.2.1.86
   Salicin-6P + H2O <-> Saligenin + beta-D-Glucose 6-phosphate  (cytosol)
   Genes: sscu:CEP64_10745 or sscu:CEP64_13145 or sscu:CEP64_10740 or sscu:CEP64_10350 or sscu:CEP64_10920 or sscu:CEP64_00885 or sscu:CEP64_10620

18. Glucokinase, EC 2.7.1.1, 2.7.1.2
   ATP + beta-D-Glucose <-> beta-D-Glucose 6-phosphate + ADP + H+  (cytosol)
   Genes: sscu:CEP64_05570 or myl:C3E77_01360 or asf:SFBM_0287 or psyo:PB01_10045 or pbh:AAW51_3022 or bum:AXG89_10380 or bmv:BMASAVP1_A0778 or pve:UC34_05890

19. Glucose-6-Phosphate Isomerase, EC 5.1.3.15, 5.3.1.9
   D-glucose-6-phosphate <-> beta-D-Glucose 6-phosphate  (cytosol)
   Genes: sscu:CEP64_08875 or erd:G7062_03030

20. Glucose-6-Phosphate Isomerase, EC 5.3.1.9
   beta-D-Glucose 6-phosphate <-> D-fructose-6-phosphate  (cytosol)
   Genes: sscu:CEP64_08875 or erd:G7062_03030

21. Arbutin 6-phosphate glucohydrolase, EC 3.2.1.86
   Arbutin-6P + H2O <-> Quinol + beta-D-Glucose 6-phosphate  (cytosol)
   Genes: sscu:CEP64_10745 or sscu:CEP64_13145 or sscu:CEP64_10740 or sscu:CEP64_10350 or sscu:CEP64_10920 or sscu:CEP64_00885 or sscu:CEP64_10620

22. Protein-N(pai)-phosphohistidine:sugar N(pai)-phosphotransferase, EC 2.7.1.69
   Ursin + Protein N-pros-phosphohistidine <-> Arbutin-6P + Protein histidine  (cytosol)
   Genes: sscu:CEP64_06200 or cbe:Cbei_0699

23. ATP:alpha-D-glucose 6-phosphotransferase, EC 2.7.1.1, 2.7.1.2
   ATP + ALPHA-D-GLUCOSE <-> ADP + H+ + 6-O-phosphonato-alpha-D-glucopyranose  (cytosol)
   Genes: sscu:CEP64_05570 or myl:C3E77_01360 or asf:SFBM_0287 or psyo:PB01_10045 or pbh:AAW51_3022 or bum:AXG89_10380 or bmv:BMASAVP1_A0778 or pve:UC34_05890

24. RXN-6182, EC 5.3.1.9
   6-O-phosphonato-alpha-D-glucopyranose <-> 6-O-phosphonato-beta-D-fructofuranose  (cytosol)
   Genes: sscu:CEP64_08875 or erd:G7062_03030

25. D-fructose 1,6-diphosphatase, EC 3.1.3.11
   H2O + 1,6-di-O-phosphonato-beta-D-fructofuranose <-> Phosphate + 6-O-phosphonato-beta-D-fructofuranose  (cytosol)
   Genes: sscu:CEP64_00925

26. 6-phosphofructokinase, EC 2.7.1.11
   ATP + 6-O-phosphonato-beta-D-fructofuranose <-> ADP + H+ + 1,6-di-O-phosphonato-beta-D-fructofuranose  (cytosol)
   Genes: sscu:CEP64_04810

27. 1,6-Diphosphofructose aldolase, EC 4.1.2.13
   1,6-di-O-phosphonato-beta-D-fructofuranose <-> Glycerone-phosphate + Glyceraldehyde3-phosphate  (cytosol)
   Genes: sscu:CEP64_02750 or sscu:CEP64_01140 or sscu:CEP64_00395

28. Triosephosphate Isomerase, EC 5.3.1.1
   Glyceraldehyde3-phosphate <-> Glycerone-phosphate  (cytosol)
   Genes: sscu:CEP64_09535

29. 3-phosphoglyceraldehyde dehydrogenase, EC 1.2.1.12, 1.2.1.59
   NAD + Phosphate + Glyceraldehyde3-phosphate <-> NADH + H+ + 1,3-Bisphospho-D-glycerate  (cytosol)
   Genes: sscu:CEP64_04865 or sscu:CEP64_09545

30. 3-PGK, EC 2.7.2.3
   ATP + 3-Phosphoglycerate <-> 1,3-Bisphospho-D-glycerate + ADP  (cytosol)
   Genes: sscu:CEP64_09540

31. Enzyme N6-(Dihydrolipoyl)Lysine:Nad+ Oxidoreductase; Dihydrolipoyl Dehydrogenase, EC 1.8.1.4
   Dihydrolipoamide-E + NAD <-> Enzyme N6-(lipoyl)lysine + NADH + H+  (cytosol)
   Genes: sscu:CEP64_05750 or sscu:CEP64_08015

32. Phosphoglucomutase, EC 5.4.2.2, 5.4.2.5
   Glucose-1-phosphate <-> D-glucose-6-phosphate  (cytosol)
   Genes: stur:STURON_00823 or sscu:CEP64_10605

33. Itp:Oxaloacetate Carboxy-Lyase (Adding Itp; Phosphoenolpyruvate-Forming), EC 4.1.1.32
   ITP + Oxaloacetate -> IDP + CO2 + Phosphoenolpyruvate  (cytosol)
   Genes: tbz:BK011_03200

34. Aldose 1-epimerase, EC 5.1.3.3
   D-Glucose <-> beta-D-Glucose  (cytosol)
   Genes: sscu:CEP64_10975

Genes: reh:H16_B1699, sca:SCA_2372, rme:Rmet_4943, efa:EF0111, bsm:BSM4216_0410, far:ABE41_014075, sscu:CEP64_09530, strs:SSAL8618_05235, sscu:CEP64_06420, sscu:CEP64_01075, sscu:CEP64_10765, sscu:CEP64_07115, sscu:CEP64_11435, sscu:CEP64_06560, sscu:CEP64_06200, sscu:CEP64_05570, myl:C3E77_01360, asf:SFBM_0287, psyo:PB01_10045, pbh:AAW51_3022, bum:AXG89_10380, bmv:BMASAVP1_A0778, pve:UC34_05890, sscu:CEP64_08020, nou:Natoc_0874, sscu:CEP64_05750, sscu:CEP64_08015, sscu:CEP64_02750, sscu:CEP64_01140, sscu:CEP64_00395, sscu:CEP64_09535, sscu:CEP64_08875, erd:G7062_03030, sscu:CEP64_10745, sscu:CEP64_13145, sscu:CEP64_10740, sscu:CEP64_10350, sscu:CEP64_10920, sscu:CEP64_00885, sscu:CEP64_10620, sscu:CEP64_01300, sscu:CEP64_02765, sscu:CEP64_01055, sscu:CEP64_03375, sld:T261_0279, stur:STURON_00823, sscu:CEP64_10605, tbz:BK011_03200, sscu:CEP64_06905, sscu:CEP64_06910, sscu:CEP64_10975, sscu:CEP64_09540, sscu:CEP64_00925, sscu:CEP64_09525, sscu:CEP64_04260, sscu:CEP64_03095, sscu:CEP64_03090, sscu:CEP64_08025, sscu:CEP64_08030, sscu:CEP64_10015, sscu:CEP64_00205, sscu:CEP64_04610, cbe:Cbei_0699, sscu:CEP64_04865, sscu:CEP64_09545, sscu:CEP64_04810, sscu:CEP64_04815